2740518.4 (emmamglass/ProbioticsAndWomensHealth): Propanoate metabolism
Organism: Pseudomonas faucium
11 reactions and 21 genes.
The model file names no subsystems; reactions are grouped by the subsystem or pathway that their identifiers have in BiGG, VMH, KEGG or MetaCyc, so a group may be only a fragment of its pathway.
Gene identifiers with a prefix, such as hyb:Q5W_03760, appear to be sequence matches in KEGG and can belong to other species.

1. ATP:propanoate adenyltransferase (rxn35418_c), EC 6.2.1.1, 6.2.1.17
   Propionate + ATP => Propionyladenylate + PPi  (cytosol)
   Genes: hyb:Q5W_03760 or psv:PVLB_08455 or ppw:PputW619_3776 or ppt:PPS_1825 or mtai:Mtai_v1c16740 or palk:PSAKL28_38280 or pmos:O165_015775 or ppx:T1E_0628 or ppuh:B479_19045 or pst:PSPTO_1825

2. Propionyladenylate:Coa Propionyltransferase (rxn35424_c), EC 6.2.1.1, 6.2.1.17
   CoA + Propionyladenylate <=> AMP + H+ + Propionyl-CoA  (cytosol)
   Genes: hyb:Q5W_03760 or psv:PVLB_08455 or ppw:PputW619_3776 or ppt:PPS_1825 or mtai:Mtai_v1c16740 or palk:PSAKL28_38280 or pmos:O165_015775 or ppx:T1E_0628 or ppuh:B479_19045 or pst:PSPTO_1825

3. Lactoyl-Coa:Propanoate Coa-Transferase (rxn01056_c), EC 2.8.3.-, 2.8.3.1
   Lactoyl-CoA + Propionate <=> L-Lactate + Propionyl-CoA  (cytosol)
   Genes: bpy:Bphyt_4180

4. Propanoate:CoA ligase (ADP-forming) (rxn00669_c), EC 6.2.1.13
   Propionate + ATP + CoA <=> ADP + Phosphate + Propionyl-CoA  (cytosol)
   Genes: mez:Mtc_1391 or ttd:A3L14_09510

5. PTAALT-RXN (rxn28107_c), EC 2.3.1.-, 2.3.1.222, 2.3.1.8
   Phosphate + Propionyl-CoA <=> CoA + Propionyl phosphate  (cytosol)
   Genes: psv:PVLB_21230

6. ATP:propanoate phosphotransferase (rxn28091_c), EC 2.7.2.1, 2.7.2.15
   ATP + Propionate <=> Propionyl phosphate + ADP  (cytosol)
   Genes: achr:C2U31_11105

7. Propanoyl-Coa:Oxaloacetate C-Propanoyltransferase (rxn32739_c), EC 2.3.3.5, 4.1.3.31
   H2O + Oxaloacetate + Propionyl-CoA => CoA + H+ + 2-Methylcitrate  (cytosol)
   Genes: ppu:PP_2335

8. 2-Hydroxybutane-1,2,3-tricarboxylate hydro-lyase (rxn33492_c), EC 4.2.1.79
   2-Methylcitrate <=> cis-2-Methylaconitate + H2O  (cytosol)
   Genes: ppw:PputW619_1779

9. 2-Methylisocitrate Dehydratase (rxn33789_c), EC 4.2.1.99
   H2O + cis-2-Methylaconitate <=> Methylisocitrate  (cytosol)
   Genes: ppf:Pput_3431

10. (2S,3R)-3-Hydroxybutane-1,2,3-tricarboxylate pyruvate-lyase (rxn31866_c), EC 4.1.3.30
   Methylisocitrate <=> Pyruvate + Succinate  (cytosol)
   Genes: rop:ROP_30460 or ppw:PputW619_1775

11. 1-Aminocyclopropane-1-Carboxylate Deaminase (rxn33042_c), EC 3.5.99.7, 4.1.99.4-
   1-Aminocyclopropane-1-carboxylate + H2O <=> NH3 + 2-Oxobutyrate  (cytosol)
   Genes: pput:L483_07380